Organism: Manihot esculenta
Source: CassavaCyc table of unknown date (computationally predicted pathway/genome database)

Reaction steps:
1. UDP-α-D-glucose + coniferyl alcohol => H+ + coniferin + UDP (EC 2.4.1.111)
   enzyme: coniferyl alcohol glucosyltransferase, encoded by Manes.05G116300, Manes.07G073100, Manes.07G073500, Manes.07G076300, Manes.10G034200, Manes.10G077000, Manes.10G077900, Manes.10G078000, Manes.10G078100
   follows step 2
2. H2O + coniferin => coniferyl alcohol + D-glucopyranose (EC 3.2.1.126)
   enzyme: "coniferin β-glucosidase", encoded by Manes.03G114000, Manes.16G010500

Genes (11): Manes.05G116300, Manes.07G073100, Manes.07G073500, Manes.07G076300, Manes.10G034200, Manes.10G077000, Manes.10G077900, Manes.10G078000, Manes.10G078100, Manes.03G114000, Manes.16G010500

This is the pathway coniferin metabolism

Identifier: PWY-116
Pathway class: Lignin Biosynthesis; Phenylpropanoid Derivative Degradation
Evidence in the reference record: experimental
References: PMID 11042211, 10973093, 5593877, 4731963, 11430981, 15907484, 11960740, 14503002, 10430877, 14709025, 15986215, 7765617, 7724669, 10412914, 27355, 10853, 6210530, 15144378

Summary (from the reference record of this pathway):
General background: Glucosyltransferases as one subclass of glycosyltransferases are involved in the glucosylation of a broad variety of secondary plant metabolites, amongst them monolignols involved in the metabolic sequence of lignin biosynthesis. Modifying enzymes such as the multigene family of glucosyltransferases contribute to the plasticity of metabolism where corresponding products are either involved in a particular biosynthetic route or may act as gateways into different metabolic pathways [PMID 11042211] [PMID 10973093]. The presence and significance to lignification of glucosylated cinnamyl alcohols in the cambium of woody plants were emphasized several decades ago by Freudenberg [PMID 5593877]. Although glucosyltransferases in general may cover a broad substrate spectrum it has been demonstrated that certain glucosyltransferases exhibit a rather strict specificity towards their substrates [PMID 4731963] [PMID 11430981] [PMID 15907484]. Extensive research has revised the view about how the metabolic sequence for lignin formation proceeds in plants. It appears that the interconversion of lignin precursors may occur at varied points along the lignification pathway, along a preferred metabolic route, but most probably not at the phenylpropanoid acid stage [PMID 11960740] [PMID 14503002]. Furthermore, the ratio of guaiacyl to syringyl units can be modified at the level of CoA esters, cinnamyl aldehydes [PMID 10430877], cinnamyl alcohols [PMID 14709025] and monolignol glucosides. However, it is still a matter of debate whether and to what extent monomeric alcohol and aldehyde glucosides are involved in the in vivo lignin biosynthesis [PMID 11430981] [PMID 15986215] and more research is needed to address this issue. The CAGT activity obtained from seasonal harvests of cambium and developing xylem appeared synchronously with resumption of cambial cell-division activity and is, as its product coniferin, completely undetectable in dormant tissues. This link between cambial and enzymatic activity still remains to be demonstrated for the enzymatic counterpart of this pathway, the coniferin specific β-glucosidase [PMID 7765617] [PMID 7724669] [PMID 10412914] which liberates the aglycones and makes them available for the final assembly of lignin. The turnover of coniferin in pine seedlings has been measured with a half life in the order of 60 to 120 hr, but a quantitative correlation between coniferin turnover and lignification could not be established [PMID 27355]. Coniferin accumulation appears to be under hormonal control. The metabolization of exogenous coniferin in dependence on hormone supplements has been demonstrated in cell cultures of Pinus strobus cambium. A combination of auxin-cytokinin in the media quickly abolished exogenous applied coniferin whereas the control experiment (auxin and cytokinin alone) had no such effect. It was discussed that a defined ratio of auxin to cytokinin promotes coniferin hydrolysis as demonstrated in various plant tissues and that the varying ratio of this plant hormones throughout the cambial region may be the regulative principle for the observed spatial and temporal phenomenon of accumulation or disappearance of coniferin. Proof for the significance of exogenous and endogenous signals on the biosynthesis of phenylpropanoids and their derivatives is also the recently published accumulation of coniferin and syringin upon light induction in roots of Arabidopsis thaliana [PMID 15144378]. The reported coniferin accumulation is the result of a high-irradiance response (HIR) demonstrating the involvement of primary photoreceptors such as phytochrome and cryptochrome. About the pathway: The most prominent monolignol glucoside accumulating in a variety of plants is the 4-O-β-D-glucopyranoside of trans-coniferyl alcohol, i.e. coniferin. The enzyme catalyzing the formation of coniferin has been purified from different plant sources [PMID 10853] and appears to be most active in developing xylem of gymnosperms [PMID 6210530] [PMID 11430981]. The UDPG:coniferyl alcohol glucosyltransferase (CAGT) also glucosylates sinapyl alcohol with high efficiency in pine cambium and cell cultures of Forsythia and Rosa spec. [PMID 10853]. In addition, coniferyl and sinapyl aldehydes have been converted with comparable catalytic efficiency [PMID 6210530] [PMID 11430981] [PMID 10853] (monolignol glucosides biosynthesis). The coniferin specific β-glucosidase (and isomers thereof) was isolated from the differentiating xylem of pines and characterized with regard to biochemical and molecular features [PMID 7765617] [PMID 7724669] [PMID 10412914]. The β-glucosidase specifically acts on coniferin and syringin and has been shown to be exclusively localized to the differentiating xylem [PMID 7724669] supporting a potential role of the enzyme in the lignification process. The in vitro finding that coniferylaldehyde glucoside can be enzymatically derive from coniferin and that the aldehyde glucoside can be deglucosylated to yield coniferylaldehyde suggest an alternative pathway for coniferin to enter the monolignol biosynthetic route [PMID 15986215].
